Organism: Shewanella pealeana ATCC 700345. Proteins placed by automatic annotation (unreviewed entries).

Sub-pathway: L-proline from L-glutamate 5-semialdehyde
Step 1 of 1: pyrroline-5-carboxylate reductase (EC 1.5.1.2). Genes: proC (Spea_1126, A8H1L6)
  L-proline + NADP(+) = (S)-1-pyrroline-5-carboxylate + NADPH + 2 H(+) [RHEA:14109]
  L-proline + NAD(+) = (S)-1-pyrroline-5-carboxylate + NADH + 2 H(+) [RHEA:14105]

Pathway: L-proline biosynthesis (amino-acid biosynthesis) in Shewanella pealeana ATCC 700345.
